Pathway: One carbon pool by folate - Mycoplasma anseris
KEGG pathway mane00670
Organism: Mycoplasma anseris (Prokaryotes > Bacteria > Mycoplasmatota > Metamycoplasma)
Projected from a reference pathway through KEGG orthologs, so not all of it need apply to this organism.
Only part of this genome's gene assignments is listed here.
Class: Metabolism > Metabolism of cofactors and vitamins

Reactions:
* Tetrahydrofolate <=> 5,10-Methylenetetrahydrofolate. 5,10-Methylenetetrahydrofolate + Glycine + H2O <=> Tetrahydrofolate + L-Serine (R00945, EC 2.1.2.1). Catalysed by glycine hydroxymethyltransferase: glyA (DP065_01525).
